One subsystem of Path2Models BMID000000142685, a genome-scale metabolic model of Exiguobacterium antarcticum (strain B7): 15 reactions and 10 genes.
The model assigns no subsystems; reactions are grouped by the KEGG pathway of their KEGG reaction, so a group may be only a fragment of its pathway. Arrows are two-way because the pipeline did not curate directions.

1. L-aspartate:oxygen oxidoreductase, EC 1.4.3.16
   H(+) + hydrogen peroxide + Iminoaspartate <=> dioxygen + L-aspartate(1-)  (intracellular)
   Genes: Eab7_1948

2. L-aspartate:NADP+ oxidoreductase (deaminating), EC 1.4.1.21
   H(+) + H(+) + Iminoaspartate + NADPH <=> L-aspartate(1-) + NADP(+)  (intracellular)
   Genes: Eab7_1948

3. L-aspartate:NAD+ oxidoreductase (deaminating), EC 1.4.1.21
   H(+) + H(+) + NADH(2-) + Iminoaspartate <=> L-aspartate(1-) + NAD(+)  (intracellular)
   Genes: Eab7_1948

4. deamido-NAD+:ammonia ligase (AMP-forming), EC 6.3.1.5, 6.3.5.1
   H(+) + diphosphate(3-) + AMP + NAD(+) <=> NH4(+) + ATP + deamido-NAD(2-)  (intracellular)
   Genes: Eab7_1872

5. ATP:nicotinamide-nucleotide adenylyltransferase, EC 2.7.7.1, 2.7.7.18
   H(+) + nicotinate beta-D-ribonucleotide + ATP <=> diphosphate(3-) + deamido-NAD(2-)  (intracellular)
   Genes: Eab7_0739

6. Deamido-NAD+:L-glutamine amido-ligase (AMP-forming), EC 6.3.1.5, 6.3.5.1
   H2O + ATP + deamido-NAD(2-) + L-glutamine zwitterion <=> H(+) + diphosphate(3-) + AMP + NAD(+) + L-glutamate  (intracellular)
   Genes: Eab7_1872

7. ATP:nicotinamide-nucleotide adenylyltransferase, EC 2.7.7.1, 2.7.7.18
   H(+) + ATP + beta-nicotinamide D-ribonucleotide <=> diphosphate(3-) + NAD(+)  (intracellular)
   Genes: Eab7_0739

8. ATP:NAD+ 2'-phosphotransferase, EC 2.7.1.23
   H(+) + NADP(+) + ADP <=> ATP + NAD(+)  (intracellular)
   Genes: Eab7_1888 or Eab7_2075

9. NADPH:NAD+ oxidoreductase, EC 1.6.1.1, 1.6.1.2
   NADPH + NAD(+) <=> NADH(2-) + NADP(+)  (intracellular)
   Genes: Eab7_1888 or Eab7_2075

10. Nicotinate D-ribonucleotide:diphosphate phosphoribosyltransferase, EC 2.4.2.11
   H(+) + nicotinate + 5-phosphoribosyl diphosphate <=> diphosphate(3-) + nicotinate beta-D-ribonucleotide  (intracellular)
   Genes: Eab7_2626

11. Nicotinate D-ribonucleotide phosphohydrolase, EC 3.1.3.5
   nicotinate beta-D-ribonucleotide + H2O <=> beta-D-ribosylnicotinate + phosphate  (intracellular)
   Genes: Eab7_2432

12. Nicotinate D-ribonucleoside:orthophosphate ribosyltransferase, EC 2.4.2.1
   H(+) + nicotinate + alpha-D-ribose 1-phosphate(2-) <=> beta-D-ribosylnicotinate + phosphate  (intracellular)
   Genes: Eab7_0564 or Eab7_0975

13. glycerone phosphate:iminosuccinate alkyltransferase (cyclizing), EC 2.5.1.72
   Iminoaspartate + glycerone phosphate <=> 2 H2O + quinolinate(2-) + phosphate  (intracellular)
   Genes: Eab7_1946

14. Nicotinamide ribonucleotide phosphohydrolase, EC 3.1.3.5
   H2O + beta-nicotinamide D-ribonucleotide <=> beta-nicotinamide D-riboside + phosphate  (intracellular)
   Genes: Eab7_2432

15. N-Ribosylnicotinamide:orthophosphate ribosyltransferase, EC 2.4.2.1
   H(+) + nicotinamide + alpha-D-ribose 1-phosphate(2-) <=> beta-nicotinamide D-riboside + phosphate  (intracellular)
   Genes: Eab7_0564 or Eab7_0975

Subsystem: Nicotinate and nicotinamide metabolism